Glycolysis / Gluconeogenesis in Nodosilinea nodulosa PCC 7104
Subsystem of EMBL GEMs Nodosilinea nodulosa PCC 7104, a genome-scale metabolic model of Nodosilinea nodulosa PCC 7104. It holds 26 reactions and 43 genes.
The model file names no subsystems; reactions are grouped by the subsystem or pathway that their identifiers have in BiGG, VMH, KEGG or MetaCyc, so a group may be only a fragment of its pathway.

1. Alcohol dehydrogenase (ethanol, NADP), EC 1.1.1.1, 1.1.1.184, 1.1.1.2
   Ethanol + NADP+ <=> Acetaldehyde + H+ + NADPH  (cytosol)
   Genes: WP_017301701.1

2. Enolase, EC 4.2.1.11
   D-Glycerate 2-phosphate <=> H2O + Phosphoenolpyruvate  (cytosol)
   Genes: WP_017298613.1

3. Pyruvate kinase, EC 2.7.1.40
   ADP + H+ + Phosphoenolpyruvate => ATP + Pyruvate  (cytosol)
   Genes: WP_017297467.1 or WP_017300519.1 or WP_017300894.1

4. L-lactate dehydrogenase, EC 1.1.1.27
   L-Lactate + NAD+ <=> H+ + NADH + Pyruvate  (cytosol)
   Genes: WP_017300503.1

5. Pyruvate dehydrogenase, EC 2.3.1.12
   CoA + NAD+ + Pyruvate => Acetyl-CoA + CO2 + NADH  (cytosol)
   Genes: WP_017297834.1 and WP_017299998.1 and WP_017301099.1

6. Pyruvate-ferredoxin oxidoreductase, EC 1.2.7.1, 1.2.7.11
   CoA + Pyruvate + 2 Oxidized ferredoxin => Acetyl-CoA + CO2 + H+ + 2 Reduced ferredoxin  (cytosol)

7. Phosphoenolpyruvate synthase, EC 2.7.9.2
   ATP + H2O + Pyruvate => AMP + 2 H+ + Phosphoenolpyruvate + Phosphate  (cytosol)
   Genes: WP_017298404.1 or WP_017299257.1 or WP_017300314.1

8. Glucose-1-phosphatase, EC 3.1.3.10
   D-Glucose 1-phosphate + H2O => D-Glucose + Phosphate  (periplasm)
   Genes: WP_017297075.1

9. Glucose 6 phosphate isomerase, EC 5.3.1.9
   Beta D glucose 6 phosphate <=> D-Fructose 6-phosphate  (cytosol)
   Genes: WP_017298730.1

10. Phosphofructokinase, EC 2.7.1.11
   ATP + D-Fructose 6-phosphate => ADP + D-Fructose 1,6-bisphosphate + H+  (cytosol)
   Genes: WP_017302114.1

11. Fructose-bisphosphate aldolase, EC 4.1.2.13
   D-Fructose 1,6-bisphosphate <=> Dihydroxyacetone phosphate + Glyceraldehyde 3-phosphate  (cytosol)
   Genes: WP_017296770.1 or WP_017297345.1

12. Triose-phosphate isomerase, EC 5.3.1.1
   Dihydroxyacetone phosphate <=> Glyceraldehyde 3-phosphate  (cytosol)
   Genes: WP_017299331.1

13. Glyceraldehyde-3-phosphate dehydrogenase, EC 1.2.1.59
   Glyceraldehyde 3-phosphate + NAD+ + Phosphate <=> 3-Phospho-D-glyceroyl phosphate + H+ + NADH  (cytosol)
   Genes: WP_017300208.1 or WP_026073151.1

14. Glyceraldehyde-3-phosphate dehydrogenase (NAD(P)+) (phosphorylating), EC 1.2.1.59
   3-Phospho-D-glyceroyl phosphate + H+ + NADPH => Glyceraldehyde 3-phosphate + NADP+ + Phosphate  (cytosol)
   Genes: WP_026072888.1

15. Phosphoglycerate kinase, EC 2.7.2.3
   3-Phospho-D-glycerate + ATP <=> 3-Phospho-D-glyceroyl phosphate + ADP  (cytosol)
   Genes: WP_017300589.1

16. Fructose-bisphosphatase, EC 3.1.3.11
   D-Fructose 1,6-bisphosphate + H2O => D-Fructose 6-phosphate + Phosphate  (cytosol)
   Genes: WP_017297857.1 or WP_017300905.1 or WP_017301121.1

17. Glucose-6-phosphate isomerase, EC 5.3.1.9
   D-Glucose 6-phosphate <=> D-Fructose 6-phosphate  (cytosol)
   Genes: WP_017298730.1

18. Glycine-cleavage complex, EC 1.8.1.4
   NAD+ + Dihydrolipolprotein => H+ + NADH + Lipoylprotein  (cytosol)
   Genes: WP_017297764.1

19. Hexokinase (D-glucose:ATP), EC 2.7.1.2
   ATP + D-Glucose => ADP + D-Glucose 6-phosphate + H+  (cytosol)
   Genes: WP_017297608.1 or WP_017300823.1

20. Phosphoglycerate mutase, EC 5.4.2.12
   D-Glycerate 2-phosphate <=> 3-Phospho-D-glycerate  (cytosol)
   Genes: WP_017296997.1 or WP_017297721.1 or WP_017301379.1 or WP_026072543.1 or WP_026072772.1 or WP_026073008.1

21. 1,4-alpha-glucan branching enzyme (glycogen -> bglycogen), EC 2.4.1.18
   Glycogen => Branching glycogen  (cytosol)
   Genes: WP_017299204.1 or WP_017301647.1

22. Glycogen phosphorylase, EC 2.4.1.1
   Branching glycogen + Phosphate => D-Glucose 1-phosphate  (cytosol)
   Genes: WP_017297723.1

23. Glucose-1-phosphate adenylyltransferase, EC 2.7.7.27
   ATP + D-Glucose 1-phosphate + H+ => ADPglucose + Diphosphate  (cytosol)
   Genes: WP_017297075.1

24. Glycogen synthase (ADPGlc), EC 2.4.1.21
   ADPglucose => ADP + Glycogen + H+  (cytosol)
   Genes: WP_017298079.1 or WP_017300732.1

25. Glycogen phosphorylase
   Glycogen + Phosphate => D-Glucose 1-phosphate  (cytosol)
   Genes: WP_017297723.1 or WP_017298083.1 or WP_017299204.1 or WP_017300580.1 or WP_017300932.1

26. Glycogen debranching enzyme (bglycogen -> glycogen), EC 2.4.1.18
   Branching glycogen => Glycogen  (cytosol)
   Genes: WP_017298612.1

Genes: WP_017301701.1, WP_017298613.1, WP_017296770.1, WP_017297345.1, WP_017297857.1, WP_017300905.1, WP_017301121.1, WP_017297075.1, WP_017298730.1, WP_017300208.1, WP_026073151.1, WP_026072888.1, WP_017297764.1, WP_017299204.1, WP_017301647.1, WP_017297723.1, WP_017298083.1, WP_017300580.1, WP_017300932.1, WP_017298079.1, WP_017300732.1, WP_017298612.1, WP_017297608.1, WP_017300823.1, WP_017300503.1, WP_017297834.1, WP_017299998.1, WP_017301099.1, WP_017302114.1, WP_017300589.1, WP_017296997.1, WP_017297721.1, WP_017301379.1, WP_026072543.1, WP_026072772.1, WP_026073008.1, WP_017298404.1, WP_017299257.1, WP_017300314.1, WP_017297467.1, WP_017300519.1, WP_017300894.1, WP_017299331.1